AGORA2 Streptococcus anginosus F0211: Pentose phosphate pathway
Organism: Streptococcus anginosus F0211
14 reactions and 17 genes.

- 2-deoxy-D-ribose 5-phosphate(2-) <-> Acetaldehyde + Glyceraldehyde 3-phosphate in the cytosol. 2-Deoxy-D-ribose-5-phosphate acetaldehyde-lyase (EC 4.1.2.4), encoded by HMPREF0813_RS07645.
- Glyceraldehyde 3-phosphate + Sedoheptulose 7-phosphate <-> D-Erythrose 4-phosphate + D-Fructose 6-phosphate in the cytosol. Transaldolase (EC 2.2.1.2), encoded by 706437.3.1182_41.peg.
- Sedoheptulose 1,7-bisphosphate <-> Dihydroxyacetone phosphate + D-Erythrose 4-phosphate in the cytosol. Sedoheptulose 1,7-bisphosphate D-glyceraldehyde-3-phosphate-lyase (EC 4.1.2.13), encoded by HMPREF0813_RS03805.
- D-Erythrose 4-phosphate + D-xylulose 5-phosphate(2-) <-> D-Fructose 6-phosphate + Glyceraldehyde 3-phosphate in the cytosol. Transketolase (EC 2.2.1.1), encoded by 706437.3.808_42.peg.
- alpha-D-Ribose 5-phosphate + D-xylulose 5-phosphate(2-) <-> Glyceraldehyde 3-phosphate + Sedoheptulose 7-phosphate in the cytosol. Transketolase (EC 2.2.1.1), encoded by 706437.3.808_42.peg.
- ATP + Sedoheptulose 7-phosphate -> ADP + proton + Sedoheptulose 1,7-bisphosphate in the cytosol. ATPSedoheptulose 7-phosphate 1-phosphotransferase (EC 2.7.1.11), encoded by HMPREF0813_RS06665 or HMPREF0813_RS04085.
- beta-D-glucose 6-phosphate + Nicotinamide adenine dinucleotide phosphate <-> 6-phospho-D-glucono-1,5-lactone + proton + Nicotinamide adenine dinucleotide phosphate - reduced in the cytosol. beta-D-Glucose-6-phosphateNADP+ 1-oxoreductase (EC 1.1.1.49), encoded by 706437.3.173_46.peg.
- 6-phospho-D-glucono-1,5-lactone + Water -> 6-Phospho-D-gluconate + proton in the cytosol. 6-Phosphogluconolactonase (EC 3.1.1.31), encoded by 706437.3.484_32.peg.
- 6-Phospho-D-gluconate + Nicotinamide adenine dinucleotide phosphate -> Carbon dioxide + Nicotinamide adenine dinucleotide phosphate - reduced + D-ribulose 5-phosphate(2-) in the cytosol. Phosphogluconate Dehydrogenase (EC 1.1.1.351, 1.1.1.44), encoded by 706437.3.1726_18.peg.
- D-ribulose 5-phosphate(2-) <-> D-xylulose 5-phosphate(2-) in the cytosol. Ribulose 5-Phosphate 3-Epimerase (EC 5.1.3.1), encoded by (WP_003028674.1 or HMPREF0813_RS05220) or (WP_003027715.1 or HMPREF0813_RS01030).
- alpha-D-Ribose 5-phosphate <-> D-ribulose 5-phosphate(2-) in the cytosol. Ribose-5-Phosphate Isomerase (EC 5.3.1.6), encoded by 706437.3.1200_39.peg.
- D-Glucose 6-phosphate + Nicotinamide adenine dinucleotide phosphate -> 6-phospho-D-glucono-1,5-lactone + proton + Nicotinamide adenine dinucleotide phosphate - reduced in the cytosol. glucose 6-phosphate dehydrogenase, encoded by 706437.3.173_46.peg.
- Sedoheptulose + ATP <-> Sedoheptulose 1-phosphate + ADP + proton in the cytosol. ATP:Sedoheptulose 1-Phosphotransferase (EC 2.7.1.3), encoded by HMPREF0813_RS07630.
- ATP + alpha-D-Ribose 5-phosphate <-> AMP + proton + 5-Phospho-alpha-D-ribose 1-diphosphate in the cytosol. Phosphoribosylpyrophosphate Synthetase (EC 2.7.6.1), encoded by HMPREF0813_RS05400 or HMPREF0813_RS06815.